Organism: Alcanivorax profundi. Proteins placed by automatic annotation (unreviewed entries).

Sub-pathway: CDP-diacylglycerol from sn-glycerol 3-phosphate
Step 1 of 3: glycerol-3-phosphate 1-O-acyltransferase (EC 2.3.1.15). Genes: plsB (D4A39_02990, A0A418Y2R0)
  sn-glycerol 3-phosphate + an acyl-CoA = a 1-acyl-sn-glycero-3-phosphate + CoA [RHEA:15325]
Step 2 of 3: 1-acylglycerol-3-phosphate O-acyltransferase (EC 2.3.1.51). Genes: D4A39_10835 (A0A418XWP0)
  a 1-acyl-sn-glycero-3-phosphate + an acyl-CoA = a 1,2-diacyl-sn-glycero-3-phosphate + CoA [RHEA:19709]
Step 3 of 3: phosphatidate cytidylyltransferase (EC 2.7.7.41). Genes: D4A39_03080 (A0A418Y2V0)
  a 1,2-diacyl-sn-glycero-3-phosphate + CTP + H(+) = a CDP-1,2-diacyl-sn-glycerol + diphosphate [RHEA:16229]

Pathway: CDP-diacylglycerol biosynthesis (phospholipid metabolism) in Alcanivorax profundi.
